Organism: Rattus norvegicus (translated from human by orthology)
Evidence: text mining, prediction, high-throughput screens or automatic expansion of pathway diagrams; not curated as such by hand

Text-mined or predicted regulation:
- A6HC66 induces transcription of [this gene product] [ExTRI; PMID 22555025]
- Epas1 induces transcription of [this gene product] [ExTRI; PMID 24030251]
- Transcription factors without a cited paper, each regulates transcription of [this gene product]: A0A8I5ZMQ8, Egr1, Tfap2c [PAZAR, DoRothEA confidence D]; A6IQQ6 [ReMap, DoRothEA confidence D]; A6JL60 [ENCODE-proximal]

Target: A6IY27
Identifier: A6IY27